# Mycolic acid biosynthesis - Streptomyces kordofanensis
KEGG pathway skor00074
Organism: Streptomyces kordofanensis (Prokaryotes > Bacteria > Actinomycetota > Streptomyces)
The steps and any description are KEGG's general ones. This genome's genes are matched to them by orthology.
Only part of this genome's gene assignments is listed here.
Class: Metabolism > Lipid metabolism

Reactions
Long-chain trans-2-enoyl-[acyl-carrier protein] => Long-chain acyl-[acyl-carrier protein]. Long-chain acyl-[acyl-carrier protein] + NAD+ <=> Long-chain trans-2-enoyl-[acyl-carrier protein] + NADH + H+ (R13261, EC 1.3.1.118). Catalysed by meromycolic acid enoyl-[acyl-carrier protein] reductase: fabI (LUW75_19900).
Very-long-chain trans-2-enoyl-[acyl-carrier protein] => Very-long-chain acyl-[acyl-carrier protein]. Very-long-chain acyl-[acyl-carrier protein] + NAD+ <=> Very-long-chain trans-2-enoyl-[acyl-carrier protein] + NADH + H+ (R13265, EC 1.3.1.118). Catalysed by meromycolic acid enoyl-[acyl-carrier protein] reductase: fabI.
Ultra-long-chain mono-unsaturated trans-2-enoyl-[acyl-carrier protein] => Ultra-long-chain mono-unsaturated acyl-[acyl-carrier protein]. Ultra-long-chain mono-unsaturated acyl-[acyl-carrier protein] + NAD+ <=> Ultra-long-chain mono-unsaturated trans-2-enoyl-[acyl-carrier protein] + NADH + H+ (R13269, EC 1.3.1.118). Catalysed by meromycolic acid enoyl-[acyl-carrier protein] reductase: fabI.
Ultra-long-chain di-unsaturated trans-2-enoyl-[acyl-carrier protein] => Ultra-long-chain di-unsaturated acyl-[acyl-carrier protein]. Ultra-long-chain di-unsaturated acyl-[acyl-carrier protein] + NAD+ <=> Ultra-long-chain di-unsaturated trans-2-enoyl-[acyl-carrier protein] + NADH + H+ (R13273, EC 1.3.1.118). Catalysed by meromycolic acid enoyl-[acyl-carrier protein] reductase: fabI.
